A KEGG organism pathway
Organism: Mammaliicoccus sciuri (Prokaryotes > Bacteria > Bacilli > Mammaliicoccus)
Derived from the reference map by orthology, which does not show that the pathway is active here.

Reaction sequence 1
Step 1: UDP-N-acetyl-alpha-D-glucosamine <=> UDP-N-acetyl-D-mannosamine (R00420, EC 5.1.3.14). Catalysed by UDP-N-acetylglucosamine 2-epimerase (non-hydrolysing): CEP64_02825.
Step 2: UDP-N-acetyl-D-mannosamine => UDP-N-acetyl-D-mannosaminouronate. UDP-N-acetyl-D-mannosamine + 2 NAD+ + H2O <=> UDP-N-acetyl-D-mannosaminouronate + 2 NADH + 2 H+ (R03317, EC 1.1.1.336). Catalysed by UDP-N-acetyl-D-mannosaminuronic acid dehydrogenase: CEP64_08315.

Further reactions
* N-Acetylneuraminate => N-Acetyl-D-mannosamine. N-Acetylneuraminate <=> N-Acetyl-D-mannosamine + Pyruvate (R01811, EC 4.1.3.3). Catalysed by N-acetylneuraminate lyase: CEP64_02030.
* D-Glucose 1-phosphate <=> UDP-glucose. UTP + D-Glucose 1-phosphate <=> Diphosphate + UDP-glucose (R00289, EC 2.7.7.9). Catalysed by UTP--glucose-1-phosphate uridylyltransferase: galU (CEP64_10610).
* N-Acetyl-alpha-D-glucosamine 1-phosphate => UDP-N-acetyl-alpha-D-glucosamine. UTP + N-Acetyl-alpha-D-glucosamine 1-phosphate <=> Diphosphate + UDP-N-acetyl-alpha-D-glucosamine (R00416, EC 2.7.7.23). Catalysed by bifunctional UDP-N-acetylglucosamine pyrophosphorylase / glucosamine-1-phosphate N-acetyltransferase: glmU (CEP64_11885).

Name of this pathway: O-Antigen nucleotide sugar biosynthesis - Mammaliicoccus sciuri
KEGG pathway sscu00541
Class: Metabolism > Glycan biosynthesis and metabolism

Modules complete in this genome
* UDP-ManNAcA biosynthesis, UDP-GlcNAc => UDP-ManNAcA (M01014)
